Organism: Solanum pennellii
Source: SpennelliiCyc enzyme list, placed on PMN pathways by enzyme name (computationally predicted pathway/genome database)

Steps:
1. (2E,6E)-farnesyl diphosphate + 4 3-methylbut-3-en-1-yl diphosphate => all-trans-heptaprenyl diphosphate + 4 diphosphate (EC 2.5.1.30)
   enzyme: heptaprenyl diphosphate synthase, encoded by Sopen07g030260, Sopen10g034610

Genes (2): Sopen07g030260, Sopen10g034610

Pathway name: heptaprenyl diphosphate biosynthesis

Identifier: PWY-5807
Pathway class: All-trans Polyprenyl Diphosphate Biosynthesis
Linked pathways: (2E,6E)-farnesyl diphosphate -> trans, trans-farnesyl diphosphate biosynthesis
Evidence in the reference record: computational

Summary (from the reference record of this pathway):
In this pathway multiple units of isopentenyl diphosphate (IPP) undergo a series of polymerizations to form a polyisoprenoid chain.

The sequential addition of isoprenyl units to (2E,6E)-farnesyl diphosphate is performed by polyprenyl diphosphate synthase enzymes such as the Escherichia coli enzyme octaprenyl diphosphate synthase.

Additional isoprenoid units are added to a maximal length that is determined by the specific enzyme. Most organisms generate polyprenyl chains of predominantly one length. Once completed, the polyprenyl chain is incorporated into other molecules, such as quinones. The enzyme that attaches the polyprenyl chain to the quinone precursor molecule does not have a preference towards a particular length. Thus, the length of the polyprenyl chain in the mature quinone molecule is determined by the predominant polyprenyl diphosphate synthase enzyme of the organism.

In most organisms there is one type of a predominant quinone, with a specific polyprenyl chain length. However, most organisms also have minor amounts of quinones with a different polyprenyl chain length.

Organisms whose main quinone contains a chain of 7 isoprenyl units include some Gram-negative bacteria (for example, the gliding bacterium Flexibacter elegans and the phototroph Allochromatium vinosum strain D), but mostly Gram-positive bacteria, such as many members of the Bacillus, Staphylococcus and Listeria genera. For a review detailing the polyprenyl chain length in different bacteria, see [PMID 7022156].
